Terpenoid backbone biosynthesis in Lascolabacillus massiliensis DSM 100190
Subsystem of AGORA2 Lascolabacillus massiliensis DSM 100190, a genome-scale metabolic model of Lascolabacillus massiliensis DSM 100190, version 2.01. It holds 11 reactions and 6 genes.
Reactions are grouped by the subsystem they have in other AGORA2 strains.

1. 1-deoxy-D-xylulose 5-phosphate synthase (DXPS), EC 4.1.3.37
   Glyceraldehyde 3-phosphate + proton + Pyruvate → Carbon dioxide + 1-deoxy-D-xylulose 5-phosphate  (cytoplasm)
   Genes: BN1354_RS03780
   MetaNetX MNXR55306

2. 1-deoxy-D-xylulose reductoisomerase, reversible (DXPRIr), EC 1.1.1.267
   1-deoxy-D-xylulose 5-phosphate + proton + Nicotinamide adenine dinucleotide phosphate - reduced ⇌ 2-C-methyl-D-erythritol 4-phosphate + Nicotinamide adenine dinucleotide phosphate  (cytoplasm)
   Genes: BN1354_RS07275
   MetaNetX MNXR1818

3. 2-C-methyl-D-erythritol 4-phosphate cytidylyltransferase (MEPCT), EC 2.7.7.60
   2-C-methyl-D-erythritol 4-phosphate + CTP + proton → 4-(cytidine 5-diphospho)-2-C-methyl-D-erythritol + Diphosphate  (cytoplasm)
   Genes: BN1354_RS08860
   MetaNetX MNXR69431

4. 4-(cytidine 5-diphospho)-2-C-methyl-D-erythritol kinase (CDPMEK), EC 2.7.1.148
   4-(cytidine 5-diphospho)-2-C-methyl-D-erythritol + ATP → 2-phospho-4-(cytidine 5-diphospho)-2-C-methyl-D-erythritol + ADP + proton  (cytoplasm)
   Genes: BN1354_RS02990
   MetaNetX MNXR1102

5. 2-C-methyl-D-erythritol 2,4-cyclodiphosphate synthase (MECDPS), EC 4.6.1.12
   2-phospho-4-(cytidine 5-diphospho)-2-C-methyl-D-erythritol → 2-C-methyl-D-erythritol 2,4-cyclodiphosphate + CMP  (cytoplasm)
   Genes: BN1354_RS11280
   MetaNetX MNXR3474

6. 2C-methyl-D-erythritol 2,4 cyclodiphosphate dehydratase (MECDPDH2), EC 1.17.7.1
   2-C-methyl-D-erythritol 2,4-cyclodiphosphate + Nicotinamide adenine dinucleotide - reduced → 1-hydroxy-2-methyl-2-(E)-butenyl 4-diphosphate + Water + Nicotinamide adenine dinucleotide  (cytoplasm)
   MetaNetX MNXR55700

7. 1-hydroxy-2-methyl-2-(E)-butenyl 4-diphosphate reductase (dmpp) (DMPPS), EC 1.17.1.2
   1-hydroxy-2-methyl-2-(E)-butenyl 4-diphosphate + proton + Nicotinamide adenine dinucleotide - reduced → Dimethylallyl diphosphate + Water + Nicotinamide adenine dinucleotide  (cytoplasm)
   Genes: BN1354_RS01655
   MetaNetX MNXR68731

8. isopentenyl-diphosphateNAD(P)+ oxidoreductase (IPDPS2), EC 1.17.1.2
   1-hydroxy-2-methyl-2-(E)-butenyl 4-diphosphate + proton + Nicotinamide adenine dinucleotide phosphate - reduced → Water + Isopentenyl diphosphate + Nicotinamide adenine dinucleotide phosphate  (cytoplasm)
   Genes: BN1354_RS01655
   MetaNetX MNXR57060

9. all-trans-Heptaprenyltransferase (HETT), EC 2.5.1.90
   all-trans-Heptaprenyl diphosphate + Isopentenyl diphosphate → all-trans-Octaprenyl diphosphate + Diphosphate  (cytoplasm)
   MetaNetX MNXR74518

10. di-trans,poly-cis-Decaprenyl-diphosphate:isopentenyl-diphosphate (IPDPUPT), EC 2.5.1.31
   7 Isopentenyl diphosphate + trans,trans,cis-Geranylgeranyl diphosphate → 7 Diphosphate + Undecaprenyl diphosphate  (cytoplasm)
   MetaNetX MNXR79788

11. prenyl transferase (PREN), EC 2.5.1.30
   Farnesyl diphosphate + 4 Isopentenyl diphosphate → all-trans-Heptaprenyl diphosphate + 4 Diphosphate  (cytoplasm)